Organism: Chlorobaculum tepidum TLS, genome GCF_000006985.1 (Chlorobiota); 20 of 24 orthologous groups of one pathway present.

- CysG, Uroporphyrinogen-III C-methyltransferase (COG0007; EC 2.1.1.107): AYT24_RS01900 (WP_010932082.1, 267 aa), AYT24_RS07960 (WP_164927083.1, 265 aa), AYT24_RS10140 (WP_010933891.1, 461 aa)
- CobF, Precorrin-2 methylase (COG2243; EC 2.1.1.130): AYT24_RS01890 (WP_010932080.1, 246 aa)
- CobJ, Precorrin-3B methylase (COG1010; EC 2.1.1.131): AYT24_RS01885 (WP_164926847.1, 468 aa)
- CobM, Precorrin-4 methylase (COG2875; EC 2.1.1.133;EC 2.1.1.271): AYT24_RS01875 (WP_010932077.1, 624 aa)
- CobK, Precorrin-6x reductase (COG2099; EC 1.3.1.54): AYT24_RS01870 (WP_226986835.1, 623 aa)
- CobL, Precorrin-6B methylase 1 (COG2241; EC 2.1.1.132): AYT24_RS01880 (WP_010932078.1, 400 aa)
- CobL, Precorrin-6B methylase 2 (COG2242; EC 2.1.1.132): AYT24_RS01880 (WP_010932078.1, 400 aa)
- CobH, Precorrin-8X methylmutase CbiC/CobH (COG2082; EC 5.4.99.61): AYT24_RS01885 (WP_164926847.1, 468 aa)
- CobB, Cobyrinic acid a,c-diamide synthase (COG1797; EC 6.3.5.9;EC6.3.5.11): AYT24_RS04270 (WP_010932609.1, 459 aa), AYT24_RS10205 (WP_226986821.1, 469 aa)
- CobN, Cobalamin biosynthesis protein CobN, Mg-chelatase (COG1429; EC 6.6.1.2): AYT24_RS02020 (WP_010932109.1, 1259 aa), AYT24_RS02045 (WP_164926858.1, 1250 aa), AYT24_RS05865 (WP_010932964.1, 1271 aa), AYT24_RS08830 (WP_164927124.1, 1267 aa), AYT24_RS08840 (WP_010933614.1, 1278 aa)
- BtuR, ATP:corrinoid adenosyltransferase (COG2109; EC 2.5.1.17): AYT24_RS04325 (WP_010932621.1, 174 aa)
- CobQ, Cobyric acid synthase (COG1492; EC 6.3.5.10): AYT24_RS04310 (WP_010932618.1, 500 aa)
- CbiB, Cobalamin biosynthesis protein CobD/CbiB (COG1270; EC 6.3.1.10): AYT24_RS04320 (WP_010932620.1, 319 aa)
- CobU, Adenosyl cobinamide kinase/adenosyl cobinamide phosphate guanylyltransferase (COG2087; EC 2.7.7.62;EC 2.7.1.156): AYT24_RS04345 (WP_010932625.1, 172 aa)
- CobS, Cobalamin synthase CobS (adenosylcobinamide-GDP ribazoletransferase) (COG0368; EC 2.7.8.26): AYT24_RS04360 (WP_164926961.1, 254 aa)
- CbiK, Cobalamin biosynthesis protein CbiK, Co2+ chelatase (COG4822; EC 4.99.1.3): AYT24_RS01895 (WP_010932081.1, 313 aa)
- CbiG, Cobalt-precorrin 5A hydrolase (COG2073; EC 3.7.1.12): AYT24_RS01875 (WP_010932077.1, 624 aa)
- CbiD, Cobalt-precorrin-5B methyltransferase (COG1903; EC 2.1.1.195): AYT24_RS01870 (WP_226986835.1, 623 aa)
- CobT, NaMN:DMB phosphoribosyltransferase (COG2038; EC 2.4.2.21): AYT24_RS04350 (WP_010932626.1, 353 aa)
- CbiZ, Adenosylcobinamide hydrolase (COG1865; EC 3.5.1.90): AYT24_RS02000 (WP_010932105.1, 380 aa)
Not found in this genome: CobT2 (COG4547), PduO (COG2096), CobY (COG2266), SirB (COG2138)

Pathway or system: Cobalamine/B12 biosynthesis.
